Cell cycle organisation > DNA replication > initiation > MCM8-9 auxiliary complex
Panicum hallii, MapMan bin assignment (PLAZA 5.0)

Identifier: 13.2.2.2
Parent bin: Cell cycle organisation > DNA replication > initiation
Child terms with annotated genes: Cell cycle organisation > DNA replication > initiation > MCM8-9 auxiliary complex > component MCM8 (1); Cell cycle organisation > DNA replication > initiation > MCM8-9 auxiliary complex > component MCM9 (1)

Cell cycle organisation > DNA replication > initiation > MCM8-9 auxiliary complex > component MCM8 (1):
Pahal.3G247500

Cell cycle organisation > DNA replication > initiation > MCM8-9 auxiliary complex > component MCM9 (1):
Pahal.4G256200
